Bacterial secretion system - Herbaspirillum rubrisubalbicans
KEGG pathway hrb03070
Organism: Herbaspirillum rubrisubalbicans (Prokaryotes > Bacteria > Betaproteobacteria > Herbaspirillum)
Derived from the reference map by orthology, which does not show that the pathway is active here.
Class: Environmental Information Processing > Membrane transport

Gram-negative bacteria secrete a wide range of proteins whose functions include biogenesis of organelles, such as pilli and flagella, nutrient acquisition, virulence, and efflux of drugs and other toxins. Six distinct secretion systems have been shown to mediate protein export through the inner and outer membranes of Gram-negative bacteria. These pathways are highly conserved throughout the Gram-negative bacterial species. In Gram-positive bacteria, secreted proteins are commonly translocated across the single membrane by the Sec pathway or the two-arginine (Tat) pathway.

Genes
tolC (Hrubri_2897): outer membrane channel lipoprotein [K12340]
tolC (Hrubri_2901): outer membrane channel lipoprotein [K12340]
tolC (Hrubri_3477): Outer membrane efflux channel lipoprotein, type I secretion system [K12340]
hlyD (Hrubri_2898): hemolysin secretion-related transmembrane protein [K11003]
hlyD (Hrubri_2902): hemolysin secretion-related transmembrane protein [K11003]
hlyD (Hrubri_3476): Hemolysin secretion-related transmembrane protein [K11003]
cyaB (Hrubri_2899): ABC-type bacteriocin/lantibiotic (cyclolysin-type) secretion transporter protein [K11004]
cyaB (Hrubri_2903): ABC-type bacteriocin/lantibiotic (cyclolysin-type) secretion transporter protein [K11004]
cyaB (Hrubri_3475): Bacteriocin/lantibiotic (cyclolysin-type) secretion ABC transporter protein [K11004]
hrcC (Hrubri_2430): type III HrcC transmembrane protein [K03219]
hrcJ (Hrubri_2435): type III secretion HrcJ protein [K03222]
hrcR (Hrubri_2440): type III secretion HrcR transmembrane protein [K03226]
hrcS (Hrubri_2439): type III secretion HrcS protein [K03227]
hrpX (Hrubri_2438): type III secretion HprX protein [K03228]
hrcU (Hrubri_2437): type III secretion HrcU transmembrane protein [K03229]
hrcV (Hrubri_2448): type III secretion HrcV protein [K03230]
hrcN (Hrubri_2444): type III secretion ATP synthase [K03224; EC 7.4.2.8]
hrcQ (Hrubri_2441): type III secretion system protein HrcQ protein [K03225]
gspG (Hrubri_0208): bacterial type II secretion system protein G [K02456]
secD (Hrubri_1054): export membrane SecD transmembrane protein [K03072]
secF (Hrubri_1055): preprotein translocase subunit SecF protein [K03074]
secE (Hrubri_0113): preprotein translocase SecE subunit transmembrane protein [K03073]
Hrubri_1637: Preprotein translocase subunit SecG protein [K03075]
secY (Hrubri_0147): preprotein translocase subunit SecY [K03076]
yajC (Hrubri_1053): preprotein translocase transmembrane protein [K03210]
yidC (Hrubri_4262): inner-membrane transmembrane protein [K03217]
secA (Hrubri_0322): preprotein translocase SecA subunit [K03070; EC 7.4.2.8]
ftsY (Hrubri_4078): signal recognition particle GTPase involved in cell division protein [K03110]
secB (Hrubri_0175): preprotein translocase subunit SecB [K03071]
ffh (Hrubri_0353): signal recognition particle subunit SRP54 protein [K03106; EC 3.6.5.4]
tatA (Hrubri_4017): Sec-independent protein translocase protein [K03116]
tatB (Hrubri_4016): Sec-independent protein translocase protein [K03117]
tatC (Hrubri_4015): Sec-independent protein translocase protein [K03118]
Hrubri_0039: VGR domaine-containing protein [K11904]
Hrubri_0234: VGR-related protein [K11904]
Hrubri_1110: type VI secretion system VGR family protein [K11904]
vgr (Hrubri_1169): VGR-related type VI secretion system protein [K11904]
Hrubri_2556: VGR-related protein [K11904]
Hrubri_2799: VGR-related protein [K11904]
Hrubri_3995: VGR-related protein [K11904]
Hrubri_2309: hypothetical protein [K11903]
Hrubri_3988: type VI secretion system effector, Hcp1 family [K11903]
Hrubri_3992: transmembrane protein [K11906]
Hrubri_2321: type VI secretion protein IcmF [K11891]
Hrubri_3980: transmembrane protein [K11891]
Hrubri_2320: type IV / VI secretion system protein DotU [K11892]
transmembrane protein (Hrubri_3994): type IV / VI secretion system protein, DotU family [K11892]
clpB (Hrubri_3984): ClpA/B-type chaperone protein [K11907]
